Degradation of flavonoids - Ponticoccus alexandrii
KEGG pathway palx00946
Organism: Ponticoccus alexandrii (Prokaryotes > Bacteria > Alphaproteobacteria > Ponticoccus)
Genes are placed on KEGG's reference pathway by orthology. The organism may not use every step.
Class: Metabolism > Biosynthesis of other secondary metabolites

[Reactions]
Daidzin => Daidzein. Daidzin + H2O <=> Daidzein + beta-D-Glucose (R13051, EC 3.2.1.21). Catalysed by beta-glucosidase: GQA70_10400.
Genistin => Genistein. Genistin + H2O <=> Genistein + beta-D-Glucose (R13052, EC 3.2.1.21). Catalysed by beta-glucosidase: GQA70_10400.
Isoquercitrin => Quercetin. Isoquercitrin + H2O <=> Quercetin + beta-D-Glucose (R13065, EC 3.2.1.21). Catalysed by beta-glucosidase: GQA70_10400.
Naringenin 7-O-beta-D-glucoside => Naringenin. Naringenin 7-O-beta-D-glucoside + H2O <=> Naringenin + beta-D-Glucose (R13081, EC 3.2.1.21). Catalysed by beta-glucosidase: GQA70_10400.
